A KEGG organism pathway
Organism: Bipolaris oryzae (Eukaryotes > Fungi > Ascomycetes > Dothideomycetes)
Projected from a reference pathway through KEGG orthologs, so not all of it need apply to this organism.

Reaction sequence 1:
1. UDP => dUDP. dUDP + Thioredoxin disulfide + H2O <=> Thioredoxin + UDP (R02018, EC 1.17.4.1). Catalysed by ribonucleoside-diphosphate reductase subunit M1: COCMIDRAFT_6805; ribonucleoside-diphosphate reductase subunit M2: COCMIDRAFT_93373.
2. dUDP <=> dUTP. ATP + dUDP <=> ADP + dUTP (R02331, EC 2.7.4.6). Catalysed by nucleoside-diphosphate kinase: COCMIDRAFT_4174.
3. dUTP => dUMP. dUTP + H2O <=> dUMP + Diphosphate (R02100, EC 3.6.1.23). Catalysed by dUTP diphosphatase: COCMIDRAFT_96284.
4. dUMP => dTMP. dUMP + 5,10-Methylenetetrahydrofolate <=> Dihydrofolate + dTMP (R02101, EC 2.1.1.45). Catalysed by thymidylate synthase: COCMIDRAFT_86670.
5. dTMP => dTDP. ATP + dTMP <=> ADP + dTDP (R02094, EC 2.7.4.9). Catalysed by dTMP kinase: COCMIDRAFT_97217.
6. dTDP <=> dTTP. ATP + dTDP <=> ADP + dTTP (R02093, EC 2.7.4.6). Catalysed by nucleoside-diphosphate kinase: COCMIDRAFT_4174.

Reaction sequence 2:
1. UMP <=> UDP. ATP + UMP <=> ADP + UDP (R00158, EC 2.7.4.14). Catalysed by UMP-CMP kinase: COCMIDRAFT_27147.
2. UDP <=> UTP. ATP + UDP <=> ADP + UTP (R00156, EC 2.7.4.6). Catalysed by nucleoside-diphosphate kinase: COCMIDRAFT_4174.
3. UTP => CTP. ATP + UTP + Ammonia <=> ADP + Orthophosphate + CTP (R00571, EC 6.3.4.2). Catalysed by CTP synthase: COCMIDRAFT_5674. Alternatively: ATP + UTP + L-Glutamine + H2O <=> ADP + Orthophosphate + CTP + L-Glutamate (R00573, EC 6.3.4.2). Catalysed by CTP synthase: COCMIDRAFT_5674.
4. CTP <=> CDP. ATP + CDP <=> ADP + CTP (R00570, EC 2.7.4.6). Catalysed by nucleoside-diphosphate kinase: COCMIDRAFT_4174.

Reaction sequence 3:
1. ADP => dADP. dADP + Thioredoxin disulfide + H2O <=> Thioredoxin + ADP (R02017, EC 1.17.4.1). Catalysed by ribonucleoside-diphosphate reductase subunit M1: COCMIDRAFT_6805; ribonucleoside-diphosphate reductase subunit M2: COCMIDRAFT_93373.
2. dADP => dATP. ATP + dADP <=> ADP + dATP (R01137, EC 2.7.4.6). Catalysed by nucleoside-diphosphate kinase: COCMIDRAFT_4174.
3. New starting compound: GDP => dGDP. dGDP + Thioredoxin disulfide + H2O <=> GDP + Thioredoxin (R02019, EC 1.17.4.1). Catalysed by ribonucleoside-diphosphate reductase subunit M1: COCMIDRAFT_6805; ribonucleoside-diphosphate reductase subunit M2: COCMIDRAFT_93373.
4. dGDP => dGTP. ATP + dGDP <=> ADP + dGTP (R01857, EC 2.7.4.6). Catalysed by nucleoside-diphosphate kinase: COCMIDRAFT_4174.
5. New starting compound: CDP => dCDP. dCDP + Thioredoxin disulfide + H2O <=> Thioredoxin + CDP (R02024, EC 1.17.4.1). Catalysed by ribonucleoside-diphosphate reductase subunit M1: COCMIDRAFT_6805; ribonucleoside-diphosphate reductase subunit M2: COCMIDRAFT_93373.
6. dCDP <=> dCTP. ATP + dCDP <=> ADP + dCTP (R02326, EC 2.7.4.6). Catalysed by nucleoside-diphosphate kinase: COCMIDRAFT_4174.
7. New starting compound: UDP => dUDP. Reaction R02018 (COCMIDRAFT_6805, COCMIDRAFT_93373), as in step 1 of reaction sequence 1.
8. dUDP <=> dUTP. Reaction R02331 (COCMIDRAFT_4174), as in step 2 of reaction sequence 1.

Reaction sequence 4:
1. L-Glutamine => Carbamoyl phosphate. 2 ATP + L-Glutamine + HCO3- + H2O <=> 2 ADP + Orthophosphate + L-Glutamate + Carbamoyl phosphate (R00575, EC 6.3.5.5). Catalysed by carbamoyl-phosphate synthase large subunit: COCMIDRAFT_21628; carbamoyl-phosphate synthase / aspartate carbamoyltransferase: COCMIDRAFT_728.
2. Carbamoyl phosphate => N-Carbamoyl-L-aspartate. Carbamoyl phosphate + L-Aspartate <=> Orthophosphate + N-Carbamoyl-L-aspartate (R01397, EC 2.1.3.2). Catalysed by carbamoyl-phosphate synthase / aspartate carbamoyltransferase: COCMIDRAFT_728.
3. N-Carbamoyl-L-aspartate <=> (S)-Dihydroorotate. (S)-Dihydroorotate + H2O <=> N-Carbamoyl-L-aspartate (R01993, EC 3.5.2.3). Catalysed by dihydroorotase: COCMIDRAFT_83505.
4. (S)-Dihydroorotate <=> Orotate. (S)-Dihydroorotate + Fumarate <=> Orotate + Succinate (R01867, EC 1.3.98.1). Catalysed by dihydroorotate dehydrogenase (fumarate): COCMIDRAFT_102290. Alternatively: (S)-Dihydroorotate + Quinone <=> Orotate + Hydroquinone (R01868, EC 1.3.5.2). Catalysed by dihydroorotate dehydrogenase: COCMIDRAFT_33948.
5. Orotate + 5-Phospho-alpha-D-ribose 1-diphosphate <=> Orotidine 5'-phosphate. Orotidine 5'-phosphate + Diphosphate <=> Orotate + 5-Phospho-alpha-D-ribose 1-diphosphate (R01870, EC 2.4.2.10). Catalysed by orotate phosphoribosyltransferase: COCMIDRAFT_101745; uridine monophosphate synthetase: COCMIDRAFT_22843.
6. Orotidine 5'-phosphate => UMP. Orotidine 5'-phosphate <=> UMP + CO2 (R00965, EC 4.1.1.23). Catalysed by uridine monophosphate synthetase: COCMIDRAFT_22843.

Further reactions:
  5,6-Dihydrouracil <=> 3-Ureidopropionate. 5,6-Dihydrouracil + H2O <=> 3-Ureidopropionate (R02269, EC 3.5.2.2). Catalysed by dihydropyrimidinase: COCMIDRAFT_85814.
  (R)-5,6-Dihydrothymine <=> (R)-3-Ureidoisobutyrate. (R)-5,6-Dihydrothymine + H2O <=> (R)-3-Ureidoisobutyrate (R03055, EC 3.5.2.2). Catalysed by dihydropyrimidinase: COCMIDRAFT_85814.
  3-Oxopropanoate => 3-Hydroxypropanoate. 3-Hydroxypropanoate + NADP+ <=> 3-Oxopropanoate + NADPH + H+ (R09289, EC 1.1.1.-). Catalysed by 3-hydroxy acid dehydrogenase / malonic semialdehyde reductase: COCMIDRAFT_99446.
  Uracil => UMP. UMP + Diphosphate <=> Uracil + 5-Phospho-alpha-D-ribose 1-diphosphate (R00966, EC 2.4.2.9). Catalysed by uracil phosphoribosyltransferase: COCMIDRAFT_3781, COCMIDRAFT_97432.
  UMP => Uridine. UMP + H2O <=> Uridine + Orthophosphate (R00963, EC 3.1.3.5). Catalysed by 5'/3'-nucleotidase: COCMIDRAFT_103915.
  Uridine => UMP. ATP + Uridine <=> ADP + UMP (R00964, EC 2.7.1.48). Catalysed by uridine kinase: COCMIDRAFT_32135.
  Uracil <=> Pseudouridine 5'-phosphate. Uracil + D-Ribose 5-phosphate <=> Pseudouridine 5'-phosphate + H2O (R01055, EC 4.2.1.70). Catalysed by pseudouridylate synthase / pseudouridine kinase: COCMIDRAFT_39395.
  Uridine => UMP. UTP + Uridine <=> UDP + UMP (R00967). Catalysed by uridine kinase: COCMIDRAFT_32135.
  Uridine => UMP. GTP + Uridine <=> GDP + UMP (R00968, EC 2.7.1.48). Catalysed by uridine kinase: COCMIDRAFT_32135.
  Uridine => UMP. ITP + Uridine <=> IDP + UMP (R00970). Catalysed by uridine kinase: COCMIDRAFT_32135.
  Uridine => Uracil. Uridine + H2O <=> Uracil + D-Ribose (R01080, EC 3.2.2.3). Catalysed by uridine nucleosidase: COCMIDRAFT_2329.
  Uridine => UMP. dGTP + Uridine <=> dGDP + UMP (R01880). Catalysed by uridine kinase: COCMIDRAFT_32135.
  Uridine => UMP. dTTP + Uridine <=> dTDP + UMP (R02097). Catalysed by uridine kinase: COCMIDRAFT_32135.
  Uridine => UMP. dCTP + Uridine <=> dCDP + UMP (R02327). Catalysed by uridine kinase: COCMIDRAFT_32135.
  Uridine => UMP. dUTP + Uridine <=> dUDP + UMP (R02332). Catalysed by uridine kinase: COCMIDRAFT_32135.
  UDP => UMP. UDP + H2O <=> UMP + Orthophosphate (R00155, EC 3.6.1.5). Catalysed by Golgi apyrase: COCMIDRAFT_558.
  dUMP => dUDP. ATP + dUMP <=> ADP + dUDP (R02098, EC 2.7.4.9). Catalysed by dTMP kinase: COCMIDRAFT_97217.
  dUMP => Deoxyuridine. dUMP + H2O <=> Deoxyuridine + Orthophosphate (R02102, EC 3.1.3.5, 3.1.3.89). Catalysed by 5'/3'-nucleotidase: COCMIDRAFT_103915; 5'-deoxynucleotidase: COCMIDRAFT_80517.
  dTMP => Thymidine. dTMP + H2O <=> Thymidine + Orthophosphate (R01569, EC 3.1.3.5, 3.1.3.89). Catalysed by 5'/3'-nucleotidase: COCMIDRAFT_103915; 5'-deoxynucleotidase: COCMIDRAFT_80517.
  dTDP => dTMP. dTDP + H2O <=> dTMP + Orthophosphate (R02092, EC 3.6.1.5). Catalysed by Golgi apyrase: COCMIDRAFT_558.
  dTTP => dTDP. dTTP + H2O <=> dTDP + Orthophosphate (R02095, EC 3.6.1.5). Catalysed by Golgi apyrase: COCMIDRAFT_558.
  dTTP => dTMP. dTTP + H2O <=> dTMP + Diphosphate (R11323, EC 3.6.1.-). Catalysed by nucleoside triphosphate pyrophosphatase: COCMIDRAFT_94572.
  UTP => UDP. UTP + H2O <=> UDP + Orthophosphate (R00159, EC 3.6.1.5). Catalysed by Golgi apyrase: COCMIDRAFT_558.
  UTP => UMP. UTP + H2O <=> UMP + Diphosphate (R00662, EC 3.6.1.-). Catalysed by nucleoside triphosphate pyrophosphatase: COCMIDRAFT_94572.
  CTP => CMP. CTP + H2O <=> CMP + Diphosphate (R00515, EC 3.6.1.-). Catalysed by nucleoside triphosphate pyrophosphatase: COCMIDRAFT_94572.
  Cytidine => CMP. ATP + Cytidine <=> ADP + CMP (R00513, EC 2.7.1.48). Catalysed by uridine kinase: COCMIDRAFT_32135.
  CMP => Cytidine. CMP + H2O <=> Cytidine + Orthophosphate (R00511, EC 3.1.3.5). Catalysed by 5'/3'-nucleotidase: COCMIDRAFT_103915.
  Cytidine => CMP. UTP + Cytidine <=> UDP + CMP (R00516). Catalysed by uridine kinase: COCMIDRAFT_32135.
  CMP <=> CDP. ATP + CMP <=> ADP + CDP (R00512, EC 2.7.4.14). Catalysed by UMP-CMP kinase: COCMIDRAFT_27147.
  CDP => CMP. CDP + H2O <=> CMP + Orthophosphate (R00514, EC 3.6.1.5). Catalysed by Golgi apyrase: COCMIDRAFT_558.
  dCMP => dUMP. dCMP + H2O <=> dUMP + Ammonia (R01663, EC 3.5.4.12). Catalysed by dCMP deaminase: COCMIDRAFT_40805.
  dCMP => Deoxycytidine. dCMP + H2O <=> Deoxycytidine + Orthophosphate (R01664, EC 3.1.3.5, 3.1.3.89). Catalysed by 5'/3'-nucleotidase: COCMIDRAFT_103915; 5'-deoxynucleotidase: COCMIDRAFT_80517.
  dCMP <=> dCDP. ATP + dCMP <=> ADP + dCDP (R01665, EC 2.7.4.14). Catalysed by UMP-CMP kinase: COCMIDRAFT_27147.
  2'-Deoxy-5-hydroxymethylcytidine-5'-diphosphate => 2'-Deoxy-5-hydroxymethylcytidine-5'-triphosphate. 2'-Deoxy-5-hydroxymethylcytidine-5'-diphosphate + ATP <=> 2'-Deoxy-5-hydroxymethylcytidine-5'-triphosphate + ADP (R00139, EC 2.7.4.6). Catalysed by nucleoside-diphosphate kinase: COCMIDRAFT_4174.
  Deoxycytidine => Deoxyuridine. Deoxycytidine + H2O <=> Deoxyuridine + Ammonia (R02485, EC 3.5.4.5). Catalysed by cytidine deaminase: COCMIDRAFT_98720.
  Cytidine => CMP. GTP + Cytidine <=> GDP + CMP (R00517, EC 2.7.1.48). Catalysed by uridine kinase: COCMIDRAFT_32135.
  Cytidine => CMP. dATP + Cytidine <=> dADP + CMP (R01548). Catalysed by uridine kinase: COCMIDRAFT_32135.
  Cytidine => Uridine. Cytidine + H2O <=> Uridine + Ammonia (R01878, EC 3.5.4.5). Catalysed by cytidine deaminase: COCMIDRAFT_98720.
  Cytidine => CMP. dGTP + Cytidine <=> dGDP + CMP (R02091). Catalysed by uridine kinase: COCMIDRAFT_32135.
  Cytidine => CMP. dCTP + Cytidine <=> dCDP + CMP (R02371). Catalysed by uridine kinase: COCMIDRAFT_32135.
  Cytidine => CMP. dUTP + Cytidine <=> dUDP + CMP (R02372). Catalysed by uridine kinase: COCMIDRAFT_32135.
  CTP => CDP. CTP + H2O <=> CDP + Orthophosphate (R00569, EC 3.6.1.5). Catalysed by Golgi apyrase: COCMIDRAFT_558.
  Pseudouridine => Pseudouridine 5'-phosphate. ATP + Pseudouridine <=> ADP + Pseudouridine 5'-phosphate (R03315, EC 2.7.1.83). Catalysed by pseudouridylate synthase / pseudouridine kinase: COCMIDRAFT_39395.
  3'-UMP => Uridine. 3'-UMP + H2O <=> Uridine + Orthophosphate (R01877, EC 3.1.3.6). Catalysed by 5'/3'-nucleotidase: COCMIDRAFT_103915.
  3'-CMP => Cytidine. 3'-CMP + H2O <=> Cytidine + Orthophosphate (R02370, EC 3.1.3.6). Catalysed by 5'/3'-nucleotidase: COCMIDRAFT_103915.

Name of this pathway: Pyrimidine metabolism - Bipolaris oryzae
KEGG pathway bor00240
Class: Metabolism > Nucleotide metabolism

Modules complete in this genome:
  Pyrimidine ribonucleotide biosynthesis, UMP => UDP/UTP,CDP/CTP (M00052)
  Deoxyribonucleotide biosynthesis, ADP/GDP/CDP/UDP => dATP/dGTP/dCTP/dUTP (M00053)
  Pyrimidine deoxyribonucleotide biosynthesis, UDP => dTTP (M00938)
